Pseudomonas putida JB
=====================

Carbohydrate-active enzymes of this genome, by CAZy family (locus or protein name [GenBank protein]).
Taxonomy ID: 1150601
Lineage: cellular organisms; Bacteria; Pseudomonadati; Pseudomonadota; Gammaproteobacteria; Pseudomonadales; Pseudomonadaceae; Pseudomonas; Pseudomonas putida group; Pseudomonas putida
Glycoside Hydrolases (GH) in 36 proteins; GlycosylTransferases (GT) in 41 proteins; Polysaccharide Lyases (PL) in 2 proteins; Carbohydrate Esterases (CE) in 2 proteins; Carbohydrate-Binding Modules (CBM) in 7 proteins

GH3
  Q5O_17980 [AOX10201.1]
  Q5O_21560 [AOX10868.1]
GH5
  Q5O_20225 [AOX10610.1]
GH8
  Q5O_11300 [AOX08943.1]
GH13
  Q5O_08860 [AOX08490.1]
  Q5O_08830 [AOX08484.1]
  Q5O_08825 [AOX08483.1]
  Q5O_12445 [AOX09167.1]
GH15
  Q5O_08890 [AOX08496.1]
GH17
  Q5O_19935 [AOX10557.1]
GH17+GT2
  Q5O_20960 [AOX10750.1]
GH19
  Q5O_20515 [AOX10668.1]
GH23
  Q5O_14405 [AOX09531.1]
  Q5O_17265 [AOX10071.1]
  Q5O_05435 [AOX07849.1]
  Q5O_18045 [AOX10214.1]
GH23+CBM50+CBM50
  Q5O_08530 [AOX08429.1]
GH28
  Q5O_09285 [AOX08571.1]
GH32
  Q5O_13905 [AOX09436.1]
GH50
  Q5O_05860 [AOX07933.1]
GH73
  Q5O_07320 [AOX08199.1]
GH77
  Q5O_08865 [AOX08491.1]
GH94
  Q5O_15915 (fragment) [AOX09825.1]
GH102
  Q5O_24400 [AOX11398.1]
GH103
  Q5O_23570 [AOX11973.1]
  Q5O_23535 [AOX11236.1]
GH148
  Q5O_13230 [AOX11889.1]
GH186
  Q5O_24675 [AOX11451.1]
GHnc
  Q5O_23260 [AOX11182.1]
  Q5O_18995 [AOX10385.1]
  Q5O_23565 [AOX11242.1]
GT2
  Q5O_11290 (BcsA) [AOX08941.1]
  Q5O_13270 [AOX09320.1]
  Q5O_00230 [AOX06858.1]
  Q5O_24670 [AOX11450.1]
  Q5O_22145 [AOX10980.1]
  Q5O_13645 [AOX09390.1]
  Q5O_19730 [AOX10518.1]
  Q5O_13260 [AOX09318.1]
  Q5O_13285 [AOX09323.1]
GT2+GT2
  Q5O_07450 (fragment) [AOX08224.1]
GT4
  Q5O_21720 [AOX10899.1]
  Q5O_18080 [AOX10220.1]
  Q5O_19575 [AOX10489.1]
  Q5O_04130 [AOX07593.1]
  Q5O_13280 [AOX09322.1]
  Q5O_24230 [AOX11367.1]
  Q5O_19700 [AOX10512.1]
  Q5O_24255 [AOX11372.1]
  Q5O_01785 [AOX07155.1]
GT5
  Q5O_08875 [AOX08493.1]
GT9
  Q5O_01780 [AOX07154.1]
  Q5O_01775 [AOX07153.1]
GT19
  Q5O_20845 [AOX10729.1]
GT26
  Q5O_13290 [AOX09324.1]
GT28
  Q5O_21895 [AOX10934.1]
GT30
  Q5O_24180 [AOX11357.1]
GT35
  Q5O_24750 [AOX11466.1]
GT51
  Q5O_02970 [AOX07377.1]
  Q5O_25080 [AOX11530.1]
  Q5O_24965 [AOX11508.1]
  Q5O_22705 [AOX11081.1]
GT73
  Q5O_12965 [AOX09261.1]
GT84+GH189+GH94
  Q5O_11345 [AOX08952.1]
GT104
  Q5O_19325 [AOX10443.1]
GT107+GT107
  Q5O_19620 [AOX10496.1]
  Q5O_19645 [AOX10501.1]
GT119
  Q5O_21900 [AOX10935.1]
  Q5O_23575 [AOX11972.1]
GT121
  Q5O_24220 [AOX11365.1]
GTnc
  Q5O_24240 [AOX11369.1]
PL5
  Q5O_22175 (AlgL) [AOX10986.1]
PL7
  Q5O_10185 [AOX08740.1]
CE4
  Q5O_07855 [AOX08300.1]
CE11
  Q5O_21865 [AOX10928.1]
CBM48+GH13
  Q5O_08835 [AOX08485.1]
  Q5O_08870 [AOX08492.1]
  Q5O_08850 [AOX08488.1]
CBM50
  Q5O_01330 [AOX07070.1]
  Q5O_24045 [AOX11332.1]
  Q5O_20760 [AOX10712.1]